Pathway: RNA polymerase - Candidatus Puniceispirillum marinum
KEGG pathway apb03020
Organism: Candidatus Puniceispirillum marinum (Prokaryotes > Bacteria > Alphaproteobacteria > Puniceispirillum)
Genes are placed on KEGG's reference pathway by orthology. The organism may not use every step.
Only part of this genome's gene assignments is listed here.
Class: Genetic Information Processing > Transcription

[Genes]
- SAR116_2415: DNA-directed RNA polymerase, alpha subunit [K03040; EC 2.7.7.6]
- SAR116_2384: DNA-directed RNA polymerase, beta subunit/140 kD subunit [K03043; EC 2.7.7.6]
- SAR116_2385: DNA-directed RNA polymerase [K03046; EC 2.7.7.6]
- SAR116_0537: RNA polymerase, omega subunit [K03060; EC 2.7.7.6]
